Phenylalanine metabolism in Tranquillimonas alkanivorans DSM 19547
Subsystem of EMBL GEMs Tranquillimonas alkanivorans DSM 19547, a genome-scale metabolic model of Tranquillimonas alkanivorans DSM 19547. It holds 3 reactions and 6 genes.
The model file names no subsystems; reactions are grouped by the subsystem or pathway that their identifiers have in BiGG, VMH, KEGG or MetaCyc, so a group may be only a fragment of its pathway.

reaction | equation | compartment | EC | gene rule | PMID
Phenylacetyl-CoA oxygenase/reductase | H2 + O2 + Phenylacetyl-CoA -> 1,2-Dihydroxy-1,2-dihydrophenylacetyl-CoA | cytosol | - | WP_093422713.1 and WP_093422716.1 and WP_093422719.1 and WP_093422721.1 and WP_093422723.1 | -
L-Phenylalanine carboxy-lyase | H+ + L-Phenylalanine -> CO2 + Phenethylamine | cytosol | 4.1.1.53 | - | -
Phenethylamine oxidase | H2O + O2 + Phenethylamine -> Hydrogen peroxide + Ammonium + Phenylacetaldehyde | cytosol | 1.4.3.6 | WP_093419528.1 | -

Genes: WP_093419528.1, WP_093422713.1, WP_093422716.1, WP_093422719.1, WP_093422721.1, WP_093422723.1